Organism: Amborella trichopoda

Inferred computationally, by protein orthology, from the curated rice pathway; names of forms and residue numbers follow that pathway's proteins.

Steps, following the curated links (steps without a link are placed after those that make their inputs):

Step 1: cystathionine beta-lyase
Equation: H2O + CYSTA → L-homocysteine + NH3 + PYR
Location: plastid stroma
Catalysed by: CBL
Where:
  CYSTA = cystathionine
  PYR = pyruvate
Followed by: step 2, step 3

Step 2: 5-methyltetrahydropteroyltriglutamate--homocysteine S-methyltransferase
Equation: LHCYS + 5-methyltetrahydropteroyltri-L-glutamate → L-Met + tetrahydropteroyltri-L-glutamate
Location: cytosol
Catalysed by: ATMS1, 5-methyltetrahydropteroyltriglutamate-homocysteine S-methyltransferase activity (EC 2.1.1.14)
Where:
  LHCYS = L-homocysteine
  5-methyltetrahydropteroyltri-L-glutamate = 5-methyltetrahydropteroyltri-L-glutamic acid
  L-Met = L-methionine zwitterion
  tetrahydropteroyltri-L-glutamate = tetrahydropteroyltri-L-glutamic acid
Follows, from another pathway: Adenosylhomocysteinase
Leads on, in another pathway, to: Methionine adenosyltransferase

Step 3: S-methyl-L-methionine+L-homocysteine->L-methionine
Equation: LHCYS + SMM → L-Met
Location: cytosol
Catalysed by: homocysteine S-methyltransferase, S-adenosylmethionine-homocysteine S-methyltransferase activity (EC 2.1.1.10)
Where:
  SMM = S-methyl-L-methionine zwitterion
  homocysteine S-methyltransferase = any of HMT-1, LOC18429653
Follows, from another pathway: Methionine S-methyltransferase
Leads on, in another pathway, to: Methionine S-methyltransferase

Step 4: homoserine kinase
Equation: homoserine + ATP → O-phospho-L-homoserine + ADP
Location: plastid stroma
Catalysed by: Homologues of GHMP kinases ATP-binding protein (LOC_OS02G58510.1) [cytosol], homoserine kinase activity (EC 2.7.1.39)
Where:
  homoserine = L-homoserine
  Homologues of GHMP kinases ATP-binding protein (LOC_OS02G58510.1) = any of AMTR_s00041p00069440, LOC18435760
Follows, from another pathway: homoserine dehydrogenase
Leads on, in another pathway, to: threonine synthase

Step 5: homocysteine S-methyltransferase
Equation: LHCYS + AdoMet → AdoHcy + L-Met
Location: cytosol
Catalysed by: homocysteine S-methyltransferase
Where:
  AdoMet = S-adenosyl-L-methionine zwitterion
  AdoHcy = S-adenosyl-L-homocysteine zwitterion

Participating genes (6): AMTR_s00041p00069440, ATMS1, CBL, HMT-1, LOC18429653, LOC18435760

Name of the pathway: Methionine biosynthesis II
Plant Reactome R-ATR-1119400; GO: L-methionine biosynthetic process (GO:0071265)

Parent pathway: Amino acid biosynthesis